Amino acid metabolism > degradation > branched-chain amino acid > 3-hydroxyisobutyryl-CoA hydrolase (CHY)
Malus domestica, MapMan bin assignment (PLAZA 5.0)

Identifier: 4.2.7.4
Parent bin: Amino acid metabolism > degradation > branched-chain amino acid

Genes assigned to this bin (4):
MD07G1111300 MD00G1098500 MD02G1229900 MD08G1057200
